Coenzyme A biosynthesis in Neomesorhizobium albiziae

Class: Cofactor biosynthesis. Proteins placed by automatic annotation (unreviewed entries).

Sub-pathway: CoA from (R)-pantothenate
Step 1 of 5: pantothenate kinase (EC 2.7.1.33). Genes: coaA (SAMN04488498_11056, A0A1I4BCL8)
  (R)-pantothenate + ATP = (R)-4'-phosphopantothenate + ADP + H(+) [RHEA:16373]
Step 3 of 5: phosphopantothenoylcysteine decarboxylase (EC 4.1.1.36); phosphopantothenate--cysteine ligase (CTP) (EC 6.3.2.5). Genes: coaBC (SAMN04488498_102393, A0A1I3WNY3)
  N-[(R)-4-phosphopantothenoyl]-L-cysteine + H(+) = (R)-4'-phosphopantetheine + CO2 [RHEA:16793]
  (R)-4'-phosphopantothenate + L-cysteine + CTP = N-[(R)-4-phosphopantothenoyl]-L-cysteine + CMP + diphosphate + H(+) [RHEA:19397]
Step 4 of 5: pantetheine-phosphate adenylyltransferase (EC 2.7.7.3). Genes: coaD (SAMN04488498_111117, A0A1I4BYS3)
  (R)-4'-phosphopantetheine + ATP + H(+) = 3'-dephospho-CoA + diphosphate [RHEA:19801]
Step 5 of 5: dephospho-CoA kinase (EC 2.7.1.24). Genes: coaE (SAMN04488498_104210, A0A1I3Y675)
  3'-dephospho-CoA + ATP = ADP + CoA + H(+) [RHEA:18245]
